Organism: Rhizopus microsporus ATCC 52813. Proteins placed by automatic annotation (unreviewed entries).

Sub-pathway: D-glyceraldehyde 3-phosphate and acetaldehyde from 2-deoxy-alpha-D-ribose 1-phosphate
Step 2 of 2: deoxyribose-phosphate aldolase (EC 4.1.2.4). Genes: RHIMIDRAFT_208448 (A0A2G4SHH1)
  2-deoxy-D-ribose 5-phosphate = D-glyceraldehyde 3-phosphate + acetaldehyde [RHEA:12821]

Pathway: 2-deoxy-D-ribose 1-phosphate degradation (carbohydrate degradation) in Rhizopus microsporus ATCC 52813.
